Agmatine biosynthesis in Serratia ficaria

Class: Amine and polyamine biosynthesis. Proteins placed by automatic annotation (unreviewed entries).

Sub-pathway: agmatine from L-arginine
Step 1 of 1: arginine decarboxylase (EC 4.1.1.19). Genes: speA (SAMEA4384070_04093, A0A240CA74)
  L-arginine + H(+) = agmatine + CO2 [RHEA:17641]
